Flagellar assembly - Candidatus Thiocaldithrix dubininis
KEGG pathway tdu02040
Organism: Candidatus Thiocaldithrix dubininis (Prokaryotes > Bacteria > other Gammaproteobacteria > Thiocaldithrix)
The steps and any description are KEGG's general ones. This genome's genes are matched to them by orthology.
Class: Cellular Processes > Cell motility

Genes:
- rpoD (QJT80_10650): RNA polymerase sigma factor RpoD [K03086]
- QJT80_05060: RNA polymerase factor sigma-54 [K03092]
